UMP biosynthesis via de novo pathway in Tractidigestivibacter scatoligenes

Class: Pyrimidine metabolism. Proteins placed by automatic annotation (unreviewed entries).

Sub-pathway: (S)-dihydroorotate from bicarbonate
Step 1 of 3: carbamoyl-phosphate synthase (glutamine-hydrolyzing) (EC 6.3.5.5); glutaminase (EC 3.5.1.2). Genes: carA (AUL39_05920, A0A117J4K0)
  hydrogencarbonate + L-glutamine + 2 ATP + H2O = carbamoyl phosphate + L-glutamate + 2 ADP + phosphate + 2 H(+) [RHEA:18633]
  L-glutamine + H2O = L-glutamate + NH4(+) [RHEA:15889]
Step 1 of 3: carbamoyl-phosphate synthase (glutamine-hydrolyzing) (EC 6.3.5.5); carbamoyl-phosphate synthase (ammonia) (EC 6.3.4.16). Genes: carB (AUL39_05915, A0A100YVN4)
  hydrogencarbonate + L-glutamine + 2 ATP + H2O = carbamoyl phosphate + L-glutamate + 2 ADP + phosphate + 2 H(+) [RHEA:18633]
  hydrogencarbonate + NH4(+) + 2 ATP = carbamoyl phosphate + 2 ADP + phosphate + 2 H(+) [RHEA:18029]
Step 2 of 3: aspartate carbamoyltransferase (EC 2.1.3.2). Genes: pyrB (AUL39_04545, A0A117J4F2)
  carbamoyl phosphate + L-aspartate = N-carbamoyl-L-aspartate + phosphate + H(+) [RHEA:20013]
Step 3 of 3: dihydroorotase (EC 3.5.2.3). Genes: pyrC (AUL39_04550, A0A117J436)
  (S)-dihydroorotate + H2O = N-carbamoyl-L-aspartate + H(+) [RHEA:24296]

Sub-pathway: UMP from orotate
Step 1 of 2: orotate phosphoribosyltransferase (EC 2.4.2.10). Genes: pyrE (AUL39_02405, A0A124EH16)
  orotidine 5'-phosphate + diphosphate = orotate + 5-phospho-alpha-D-ribose 1-diphosphate [RHEA:10380]
Step 2 of 2: orotidine-5'-phosphate decarboxylase (EC 4.1.1.23). Genes: pyrF (AUL39_04565, A0A100YVQ4)
  orotidine 5'-phosphate + H(+) = UMP + CO2 [RHEA:11596]

Not placed at a step:
Member. Genes: pyrD (AUL39_04560, A0A100YV68)
  (S)-dihydroorotate + A = orotate + AH2 [RHEA:18073]
